One subsystem of AGORA2 Cellulomonas massiliensis MGYG HGUT 01416, a genome-scale metabolic model of Cellulomonas massiliensis MGYG HGUT 01416, version 2.01: 23 reactions and 26 genes.

reaction | equation | compartment | EC | gene rule | PMID
1,4-beta-D-Glucan glucohydrolase | cellobiose + H2O → 2 D-glucose | cytosol | 3.2.1.21 | Cellulomonas_massiliensis_MGYG_HGUT_01416__.RAST.CDS.1516 or Cellulomonas_massiliensis_MGYG_HGUT_01416__.RAST.CDS.413 or Cellulomonas_massiliensis_MGYG_HGUT_01416__.RAST.CDS.1259 or Cellulomonas_massiliensis_MGYG_HGUT_01416__.RAST.CDS.1084 or Cellulomonas_massiliensis_MGYG_HGUT_01416__.RAST.CDS.9 or Cellulomonas_massiliensis_MGYG_HGUT_01416__.RAST.CDS.1116 or Cellulomonas_massiliensis_MGYG_HGUT_01416__.RAST.CDS.537 or Cellulomonas_massiliensis_MGYG_HGUT_01416__.RAST.CDS.1696 or Cellulomonas_massiliensis_MGYG_HGUT_01416__.RAST.CDS.2007 | -
beta-glucosidase (methyl-alpha-D-glucoside) | H2O + alpha-Methyl-D-glucoside ⇌ D-glucose + methanol | cytosol | 3.2.1.21 | Cellulomonas_massiliensis_MGYG_HGUT_01416__.RAST.CDS.1516 or Cellulomonas_massiliensis_MGYG_HGUT_01416__.RAST.CDS.1084 or Cellulomonas_massiliensis_MGYG_HGUT_01416__.RAST.CDS.1259 or Cellulomonas_massiliensis_MGYG_HGUT_01416__.RAST.CDS.413 or Cellulomonas_massiliensis_MGYG_HGUT_01416__.RAST.CDS.2007 or Cellulomonas_massiliensis_MGYG_HGUT_01416__.RAST.CDS.1116 or Cellulomonas_massiliensis_MGYG_HGUT_01416__.RAST.CDS.9 or Cellulomonas_massiliensis_MGYG_HGUT_01416__.RAST.CDS.537 or Cellulomonas_massiliensis_MGYG_HGUT_01416__.RAST.CDS.1696 | -
beta-glucosidase | H2O + beta-Methylglucoside ⇌ D-glucose + methanol | cytosol | 3.2.1.21 | Cellulomonas_massiliensis_MGYG_HGUT_01416__.RAST.CDS.1084 or Cellulomonas_massiliensis_MGYG_HGUT_01416__.RAST.CDS.413 or Cellulomonas_massiliensis_MGYG_HGUT_01416__.RAST.CDS.1259 or Cellulomonas_massiliensis_MGYG_HGUT_01416__.RAST.CDS.1516 or Cellulomonas_massiliensis_MGYG_HGUT_01416__.RAST.CDS.2007 or Cellulomonas_massiliensis_MGYG_HGUT_01416__.RAST.CDS.1696 or Cellulomonas_massiliensis_MGYG_HGUT_01416__.RAST.CDS.1116 or Cellulomonas_massiliensis_MGYG_HGUT_01416__.RAST.CDS.9 or Cellulomonas_massiliensis_MGYG_HGUT_01416__.RAST.CDS.537 | -
Maltose phosphorylase | Maltose + phosphate ⇌ beta D-Glucose 1-phosphate + D-glucose | cytosol | 2.4.1.8 | Cellulomonas_massiliensis_MGYG_HGUT_01416__.RAST.CDS.2173 and Cellulomonas_massiliensis_MGYG_HGUT_01416__.RAST.CDS.2173 | -
alpha,alpha-Trehalose:orthophosphate beta-D-glucosyltransferase | phosphate + Trehalose ⇌ beta D-Glucose 1-phosphate + D-glucose | cytosol | 2.4.1.64 | Cellulomonas_massiliensis_MGYG_HGUT_01416__.RAST.CDS.2173 and Cellulomonas_massiliensis_MGYG_HGUT_01416__.RAST.CDS.2173 | -
Maltodextrin glucosidase (dextrin) | Dextrin + 5 H2O → 6 D-glucose | cytosol | 3.2.1.20 | Cellulomonas_massiliensis_MGYG_HGUT_01416__.RAST.CDS.3127 | -
beta-fructofuranosidase | H2O + Sucrose 6-phosphate → D-Fructose + D-Glucose 6-phosphate | cytosol | 3.2.1.26 | Cellulomonas_massiliensis_MGYG_HGUT_01416__.RAST.CDS.997 or Cellulomonas_massiliensis_MGYG_HGUT_01416__.RAST.CDS.228 or Cellulomonas_massiliensis_MGYG_HGUT_01416__.RAST.CDS.988 | -
alpha,alpha-trehalose-phosphate synthase (UDP-forming) | D-Glucose 6-phosphate + UDPglucose → H+ + alpha,alpha-Trehalose 6-phosphate + UDP | cytosol | 2.4.1.15 | Cellulomonas_massiliensis_MGYG_HGUT_01416__.RAST.CDS.1239 | -
trehalose-phosphatase | H2O + alpha,alpha-Trehalose 6-phosphate → phosphate + Trehalose | cytosol | 3.1.3.12 | Cellulomonas_massiliensis_MGYG_HGUT_01416__.RAST.CDS.1238 | -
maltose trehalose isomerase | Trehalose ⇌ Maltose | cytosol | 5.4.99.16 | Cellulomonas_massiliensis_MGYG_HGUT_01416__.RAST.CDS.3165 or Cellulomonas_massiliensis_MGYG_HGUT_01416__.RAST.CDS.2050 | -
Amylomaltase (maltotriose) | Maltose + maltotriose → D-glucose + Maltotetraose | cytosol | 2.4.1.25 | Cellulomonas_massiliensis_MGYG_HGUT_01416__.RAST.CDS.2912 | -
Amylomaltase (maltotetraose) | Maltose + Maltotetraose → D-glucose + maltopentaose | cytosol | 2.4.1.25 | Cellulomonas_massiliensis_MGYG_HGUT_01416__.RAST.CDS.2912 | -
Amylomaltase (maltopentaose) | Maltose + maltopentaose → D-glucose + Maltohexaose | cytosol | 2.4.1.25 | Cellulomonas_massiliensis_MGYG_HGUT_01416__.RAST.CDS.2912 | -
Amylomaltase (maltohexaose) | Maltose + Maltohexaose → D-glucose + maltoheptaose | cytosol | 2.4.1.25 | Cellulomonas_massiliensis_MGYG_HGUT_01416__.RAST.CDS.2912 | -
Maltodextrin glucosidase (maltoheptaose) | H2O + maltoheptaose → D-glucose + Maltohexaose | cytosol | 3.2.1.1 | Cellulomonas_massiliensis_MGYG_HGUT_01416__.RAST.CDS.3127 | -
Maltodextrin glucosidase (maltohexaose) | H2O + Maltohexaose → D-glucose + maltopentaose | cytosol | 3.2.1.1 | Cellulomonas_massiliensis_MGYG_HGUT_01416__.RAST.CDS.3127 | -
Maltodextrin glucosidase (maltopentaose) | H2O + maltopentaose → D-glucose + Maltotetraose | cytosol | 3.2.1.1 | Cellulomonas_massiliensis_MGYG_HGUT_01416__.RAST.CDS.3127 | -
Maltodextrin glucosidase (maltotetraose) | H2O + Maltotetraose → D-glucose + maltotriose | cytosol | 3.2.1.1 | Cellulomonas_massiliensis_MGYG_HGUT_01416__.RAST.CDS.3127 | -
Maltodextrin Glucosidase (Maltotriose) | H2O + maltotriose → D-glucose + Maltose | cytosol | 3.2.1.20 | Cellulomonas_massiliensis_MGYG_HGUT_01416__.RAST.CDS.3127 | -
Alpha-Glucosidase | H2O + Maltose → 2 D-glucose | cytosol | 3.2.1.20 | Cellulomonas_massiliensis_MGYG_HGUT_01416__.RAST.CDS.3127 or (Cellulomonas_massiliensis_MGYG_HGUT_01416__.RAST.CDS.1858 or Cellulomonas_massiliensis_MGYG_HGUT_01416__.RAST.CDS.760 or Cellulomonas_massiliensis_MGYG_HGUT_01416__.RAST.CDS.345) or (Cellulomonas_massiliensis_MGYG_HGUT_01416__.RAST.CDS.2123 or Cellulomonas_massiliensis_MGYG_HGUT_01416__.RAST.CDS.1692) | -
maltose O-acetyltransferase | Acetyl-CoA + Maltose ⇌ Acetyl-maltose + CoA | cytosol | 2.3.1.79 | Cellulomonas_massiliensis_MGYG_HGUT_01416__.RAST.CDS.503 | -
glycogen phosphorylase | Glycogen + phosphate → D-Glucose 1-phosphate | cytosol | - | Cellulomonas_massiliensis_MGYG_HGUT_01416__.RAST.CDS.1069 | -
Isomaltose 6-alpha-D-glucanohydrolase | H2O + Isomaltose, Brachiose → 2 D-glucose | cytosol | 3.2.1.10 | Cellulomonas_massiliensis_MGYG_HGUT_01416__.RAST.CDS.3127 | -

Subsystem: Starch and sucrose metabolism